Organism: Mus musculus (translated from human by orthology)
Evidence: text mining, prediction, high-throughput screens or automatic expansion of pathway diagrams; not curated as such by hand

Text-mined or predicted regulation:
- Transcription factors without a cited paper, each regulates transcription of [this gene product]: Ar [HOCOMOCO, ReMap, DoRothEA confidence C]; Ctcf, E2f1, E2f4, Esr1, Hnf4a, Mitf, Sox2, Spi1, Stat1, Tal1 [PAZAR, DoRothEA confidence D]; Egr1 [ENCODE-proximal, PAZAR, DoRothEA confidence D]; Ets1, Gata3, Tfap2c [ARACNe-GTEx, PAZAR, DoRothEA confidence D]; Foxa1 [HOCOMOCO, JASPAR, PAZAR, ReMap, DoRothEA confidence B]; Gata2, Gtf2b, Hnf1b, Hoxb13, Sox11, Stat5b, Tbx21 [ReMap, DoRothEA confidence D]; Onecut1 [JASPAR, ReMap, DoRothEA confidence C]; Prdm1 [ARACNe-GTEx, ReMap, DoRothEA confidence C]

Target: Arap2
Identifier: E0CXD0